Porphyrin metabolism - Streptomyces fagopyri
KEGG pathway sfy00860
Organism: Streptomyces fagopyri (Prokaryotes > Bacteria > Actinomycetota > Streptomyces)
Genes are placed on KEGG's reference pathway by orthology. The organism may not use every step.
Only part of this genome's gene assignments is listed here.
Class: Metabolism > Metabolism of cofactors and vitamins

Porphyrins are a group of chemical compounds with the backbone ring structure consisting of four linked pyrrole units. Metal complexes of porphyrins, as well as those of corrinoids with the one-carbon shorter ring structure, play important biological roles. They include iron-containing heme, magnesium-containing chlorophyll, nickel-containing coenzyme F430 and cobalt-containing cobamide (such as vitamin B12 coenzyme) as shown in this map.

## Cobalamin biosynthesis, cobyrinate a,c-diamide => cobalamin (module M00122, complete in this genome)
1) Cob(II)yrinate a,c diamide => Adenosyl cobyrinate a,c diamide. 2 ATP + 2 Cob(II)yrinate a,c diamide + [Reduced NADPH---hemoprotein reductase] <=> 2 Triphosphate + 2 Adenosyl cobyrinate a,c diamide + [Oxidized NADPH---hemoprotein reductase] (R12184, EC 2.5.1.17). Catalysed by cob(I)alamin adenosyltransferase: cobO (GFH48_30875).
2) Adenosyl cobyrinate a,c diamide => Adenosyl cobyrinate hexaamide. Adenosyl cobyrinate a,c diamide + 4 L-Glutamine + 4 ATP + 4 H2O <=> Adenosyl cobyrinate hexaamide + 4 L-Glutamate + 4 Orthophosphate + 4 ADP (R05225, EC 6.3.5.10). Catalysed by adenosylcobyric acid synthase: GFH48_30890.
3) Adenosyl cobyrinate hexaamide => Adenosyl cobinamide. Reaction R07302.
4) Adenosyl cobinamide => Adenosyl cobinamide phosphate. Adenosyl cobinamide + ATP <=> Adenosyl cobinamide phosphate + ADP (R05221, EC 2.7.1.156). Catalysed by adenosylcobinamide kinase / adenosylcobinamide-phosphate guanylyltransferase: GFH48_29090. Alternatively: Adenosyl cobinamide + GTP <=> Adenosyl cobinamide phosphate + GDP (R06558, EC 2.7.1.156). Catalysed by adenosylcobinamide kinase / adenosylcobinamide-phosphate guanylyltransferase: GFH48_29090.
5) Adenosyl cobinamide phosphate => Adenosine-GDP-cobinamide. Adenosyl cobinamide phosphate + GTP <=> Adenosine-GDP-cobinamide + Diphosphate (R05222, EC 2.7.7.62). Catalysed by adenosylcobinamide kinase / adenosylcobinamide-phosphate guanylyltransferase: GFH48_29090.
6) New starting compound: Dimethylbenzimidazole => N1-(5-Phospho-alpha-D-ribosyl)-5,6-dimethylbenzimidazole. Nicotinate D-ribonucleotide + Dimethylbenzimidazole <=> Nicotinate + N1-(5-Phospho-alpha-D-ribosyl)-5,6-dimethylbenzimidazole + H+ (R04148, EC 2.4.2.21). Catalysed by nicotinate-nucleotide--dimethylbenzimidazole phosphoribosyltransferase: cobT (GFH48_29080), cobT (GFH48_32740).
7) N1-(5-Phospho-alpha-D-ribosyl)-5,6-dimethylbenzimidazole => alpha-Ribazole. Reaction R04594.
8) Adenosine-GDP-cobinamide + alpha-Ribazole => Cobamide coenzyme. Cobamide coenzyme + GMP <=> Adenosine-GDP-cobinamide + alpha-Ribazole (R05223, EC 2.7.8.26). Catalysed by adenosylcobinamide-GDP ribazoletransferase: GFH48_29060.

## Heme biosynthesis, plants and bacteria, glutamate => heme (module M00121, complete in this genome)
1) L-Glutamate => L-Glutamyl-tRNA(Glu). tRNA(Glu) + L-Glutamate + ATP <=> L-Glutamyl-tRNA(Glu) + Diphosphate + AMP (R05578, EC 6.1.1.17). Catalysed by glutamyl-tRNA synthetase: GFH48_13215.
2) L-Glutamyl-tRNA(Glu) => (S)-4-Amino-5-oxopentanoate. Reaction R04109.
3) (S)-4-Amino-5-oxopentanoate => 5-Aminolevulinate. 5-Aminolevulinate <=> (S)-4-Amino-5-oxopentanoate (R02272, EC 5.4.3.8). Catalysed by glutamate-1-semialdehyde 2,1-aminomutase: hemL (GFH48_18140), GFH48_34895.
4) 5-Aminolevulinate => Porphobilinogen. 2 5-Aminolevulinate <=> Porphobilinogen + 2 H2O (R00036, EC 4.2.1.24). Catalysed by porphobilinogen synthase: hemB (GFH48_18310).
5) Porphobilinogen => Hydroxymethylbilane. 4 Porphobilinogen + H2O <=> Hydroxymethylbilane + 4 Ammonia (R00084, EC 2.5.1.61). Catalysed by hydroxymethylbilane synthase: hemC (GFH48_18320), hemC (GFH48_25830).
6) Hydroxymethylbilane => Uroporphyrinogen III. Reaction R03165.
7) Uroporphyrinogen III => Coproporphyrinogen III. Uroporphyrinogen III <=> Coproporphyrinogen III + 4 CO2 (R03197, EC 4.1.1.37). Catalysed by uroporphyrinogen decarboxylase: hemE (GFH48_11165).
8) Coproporphyrinogen III => Protoporphyrinogen IX. Reaction R03220 or R06895.
9) Protoporphyrinogen IX => Protoporphyrin. Protoporphyrinogen IX + 3 Oxygen <=> Protoporphyrin + 3 Hydrogen peroxide (R03222, EC 1.3.3.4). Catalysed by protoporphyrinogen/coproporphyrinogen III oxidase: hemG (GFH48_11140).
10) Protoporphyrin => Heme. Reaction R00310.

## Cobalamin biosynthesis, aerobic, uroporphyrinogen III => precorrin 2 => cobyrinate a,c-diamide (module M00925, partly present)
1) Uroporphyrinogen III => Precorrin 2. 2 S-Adenosyl-L-methionine + Uroporphyrinogen III <=> 2 S-Adenosyl-L-homocysteine + Precorrin 2 (R03194, EC 2.1.1.107). Catalysed by uroporphyrin-III C-methyltransferase / precorrin-2 dehydrogenase / sirohydrochlorin ferrochelatase: cobA (GFH48_32745).
2) Precorrin 2 => Precorrin 3A. S-Adenosyl-L-methionine + Precorrin 2 <=> S-Adenosyl-L-homocysteine + Precorrin 3A + H+ (R03948, EC 2.1.1.130). Catalysed by precorrin-2/cobalt-factor-2 C20-methyltransferase: cobI (GFH48_30865).
3) Precorrin 3A => Precorrin 3B. Reaction R05217.
4) Precorrin 3B => Precorrin 4. S-Adenosyl-L-methionine + Precorrin 3B <=> S-Adenosyl-L-homocysteine + Precorrin 4 (R05180, EC 2.1.1.131). Catalysed by cobalt-precorrin 5A hydrolase / cobalt-factor III methyltransferase / precorrin-3B C17-methyltransferase: cobJ (GFH48_30845).
5) Precorrin 4 => Precorrin 5. S-Adenosyl-L-methionine + Precorrin 4 <=> S-Adenosyl-L-homocysteine + Precorrin 5 (R05181, EC 2.1.1.133). Catalysed by precorrin-4/cobalt-precorrin-4 C11-methyltransferase: cobM (GFH48_30855).
6) Precorrin 5 => Precorrin 6X. Precorrin 6X + Acetate + S-Adenosyl-L-homocysteine <=> Precorrin 5 + S-Adenosyl-L-methionine + H2O (R05219, EC 2.1.1.152). Catalysed by precorrin-6A synthase: cobF (GFH48_07865).
7) Precorrin 6X => Precorrin 6Y. Reaction R05150.
8) Precorrin 6Y => Precorrin 8X. 2 S-Adenosyl-L-methionine + Precorrin 6Y <=> 2 S-Adenosyl-L-homocysteine + Precorrin 8X + CO2 (R05149, EC 2.1.1.132). Catalysed by precorrin-6B C5,15-methyltransferase / cobalt-precorrin-6B C5,C15-methyltransferase: cbiE (GFH48_30850), cbiE (GFH48_32735).
9) Precorrin 8X => Hydrogenobyrinate. Reaction R05177.
10) Hydrogenobyrinate => Hydrogenobyrinate a,c diamide. Hydrogenobyrinate + 2 L-Glutamine + 2 ATP + 2 H2O <=> Hydrogenobyrinate a,c diamide + 2 Orthophosphate + 2 L-Glutamate + 2 ADP (R05224, EC 6.3.5.9). Catalysed by cobyrinic acid a,c-diamide synthase: GFH48_30870.
11) Hydrogenobyrinate a,c diamide => Cob(II)yrinate a,c diamide. Hydrogenobyrinate a,c diamide + Cobalt ion + ATP + H2O <=> Cob(II)yrinate a,c diamide + Orthophosphate + ADP + H+ (R05227, EC 6.6.1.2). Catalysed by cobaltochelatase CobN: cobN (GFH48_30885).

## Siroheme biosynthesis, glutamyl-tRNA => siroheme (module M00846, partly present)
1) L-Glutamyl-tRNA(Glu) => (S)-4-Amino-5-oxopentanoate. Reaction R04109.
2) (S)-4-Amino-5-oxopentanoate => 5-Aminolevulinate. Reaction R02272 (hemL, GFH48_34895), as in step 3 of module M00121.
3) 5-Aminolevulinate => Porphobilinogen. Reaction R00036 (hemB), as in step 4 of module M00121.
4) Porphobilinogen => Hydroxymethylbilane. Reaction R00084 (hemC), as in step 5 of module M00121.
5) Hydroxymethylbilane => Uroporphyrinogen III. Reaction R03165.
6) Uroporphyrinogen III => Precorrin 2. Reaction R03194 (cobA), as in step 1 of module M00925.
7) Precorrin 2 => Sirohydrochlorin. Precorrin 2 + NAD+ <=> Sirohydrochlorin + NADH + H+ (R03947, EC 1.3.1.76). Catalysed by uroporphyrin-III C-methyltransferase / precorrin-2 dehydrogenase / sirohydrochlorin ferrochelatase: cobA.
8) Sirohydrochlorin => Siroheme. Siroheme + 2 H+ <=> Fe2+ + Sirohydrochlorin (R02864, EC 4.99.1.4). Catalysed by uroporphyrin-III C-methyltransferase / precorrin-2 dehydrogenase / sirohydrochlorin ferrochelatase: cobA.

## Heme biosynthesis, bacteria, glutamyl-tRNA => coproporphyrin III => heme (module M00926, partly present)
1) L-Glutamyl-tRNA(Glu) => (S)-4-Amino-5-oxopentanoate. Reaction R04109.
2) (S)-4-Amino-5-oxopentanoate => 5-Aminolevulinate. Reaction R02272 (hemL, GFH48_34895), as in step 3 of module M00121.
3) 5-Aminolevulinate => Porphobilinogen. Reaction R00036 (hemB), as in step 4 of module M00121.
4) Porphobilinogen => Hydroxymethylbilane. Reaction R00084 (hemC), as in step 5 of module M00121.
5) Hydroxymethylbilane => Uroporphyrinogen III. Reaction R03165.
6) Uroporphyrinogen III => Coproporphyrinogen III. Reaction R03197 (hemE), as in step 7 of module M00121.
7) Coproporphyrinogen III => Coproporphyrin III. Coproporphyrinogen III + 3 Oxygen <=> Coproporphyrin III + 3 Hydrogen peroxide (R04178, EC 1.3.3.15). Catalysed by protoporphyrinogen/coproporphyrinogen III oxidase: hemG.
8) Coproporphyrin III => Fe-coproporphyrin III. Reaction R11329.
9) Fe-coproporphyrin III => Heme. Fe-coproporphyrin III + 2 Hydrogen peroxide <=> Heme + 2 CO2 + 4 H2O (R11522, EC 1.3.98.5). Catalysed by hydrogen peroxide-dependent heme synthase: GFH48_11135.

## Further reactions
Cobalt-sirohydrochlorin => Cobalt-factor III. Cobalt-sirohydrochlorin + S-Adenosyl-L-methionine <=> Cobalt-factor III + S-Adenosyl-L-homocysteine (R05808, EC 2.1.1.151). Catalysed by precorrin-2/cobalt-factor-2 C20-methyltransferase: cobI.
Cobalt-factor III => Cobalt-precorrin 4. S-Adenosyl-L-methionine + Cobalt-factor III + Reduced acceptor <=> S-Adenosyl-L-homocysteine + Cobalt-precorrin 4 + Acceptor (R11580, EC 2.1.1.272). Catalysed by cobalt-precorrin 5A hydrolase / cobalt-factor III methyltransferase / precorrin-3B C17-methyltransferase: cobJ.
Cobalt-precorrin 4 => Cobalt-precorrin 5A. Cobalt-precorrin 4 + S-Adenosyl-L-methionine <=> Cobalt-precorrin 5A + S-Adenosyl-L-homocysteine (R05810, EC 2.1.1.271). Catalysed by precorrin-4/cobalt-precorrin-4 C11-methyltransferase: cobM.
Cobalt-precorrin 5A => Cobalt-precorrin 5B. Cobalt-precorrin 5A + H2O <=> Cobalt-precorrin 5B + Acetaldehyde (R07772, EC 3.7.1.12). Catalysed by cobalt-precorrin 5A hydrolase / cobalt-factor III methyltransferase / precorrin-3B C17-methyltransferase: cobJ.
Cobalt-dihydro-precorrin 6 => Cobalt-precorrin 7. Cobalt-dihydro-precorrin 6 + S-Adenosyl-L-methionine <=> Cobalt-precorrin 7 + S-Adenosyl-L-homocysteine + CO2 (R07774, EC 2.1.1.196). Catalysed by precorrin-6B C5,15-methyltransferase / cobalt-precorrin-6B C5,C15-methyltransferase: cbiE.
Cobalt-precorrin 7 => Cobalt-precorrin 8. Cobalt-precorrin 7 + S-Adenosyl-L-methionine <=> Cobalt-precorrin 8 + S-Adenosyl-L-homocysteine (R07775, EC 2.1.1.289). Catalysed by precorrin-6B C5,15-methyltransferase / cobalt-precorrin-6B C5,C15-methyltransferase: cbiE.
Cobyrinate => Cob(II)yrinate a,c diamide. Cobyrinate + 2 L-Glutamine + 2 ATP + 2 H2O <=> Cob(II)yrinate a,c diamide + 2 L-Glutamate + 2 ADP + 2 Orthophosphate (R05815, EC 6.3.5.11). Catalysed by cobyrinic acid a,c-diamide synthase: GFH48_30870.
Cob(I)yrinate a,c diamide => Adenosyl cobyrinate a,c diamide. Cob(I)yrinate a,c diamide + ATP <=> Adenosyl cobyrinate a,c diamide + Triphosphate (R05220, EC 2.5.1.17). Catalysed by cob(I)alamin adenosyltransferase: cobO.
Uroporphyrinogen I => Coproporphyrinogen I. Uroporphyrinogen I <=> Coproporphyrinogen I + 4 CO2 (R04972, EC 4.1.1.37). Catalysed by uroporphyrinogen decarboxylase: hemE.
Fe2+ => Fe3+. Oxygen + 4 Fe2+ + 4 H+ <=> 4 Fe3+ + 2 H2O (R00078, EC 1.16.3.1). Catalysed by bacterioferritin: bfr (GFH48_29360); multicopper oxidase: GFH48_14565.
Heme => Heme O. Heme + H2O + trans,trans-Farnesyl diphosphate <=> Heme O + Diphosphate (R07411, EC 2.5.1.141). Catalysed by heme o synthase: GFH48_30445.
Heme O => Heme A. Heme O + H2O + 2 Acceptor <=> Heme A + 2 Reduced acceptor (R07412, EC 1.17.99.9). Catalysed by heme a synthase: GFH48_30460.
Cob(I)alamin => Cobamide coenzyme. ATP + Cob(I)alamin <=> Triphosphate + Cobamide coenzyme (R01492, EC 2.5.1.17). Catalysed by cob(I)alamin adenosyltransferase: cobO.
Cobinamide => Adenosyl cobinamide. ATP + Cobinamide <=> Triphosphate + Adenosyl cobinamide (R07268, EC 2.5.1.17). Catalysed by cob(I)alamin adenosyltransferase: cobO.

## Modules complete in this genome
Heme biosynthesis, plants and bacteria, glutamate => heme (M00121)
Cobalamin biosynthesis, cobyrinate a,c-diamide => cobalamin (M00122)
